Organism: Nocardioides ganghwensis. Proteins placed by automatic annotation (unreviewed entries).

Sub-pathway: UMP from uracil
Step 1 of 1: uracil phosphoribosyltransferase (EC 2.4.2.9). Genes: upp (EUA07_18925, A0A4Q2SA14)
  UMP + diphosphate = 5-phospho-alpha-D-ribose 1-diphosphate + uracil [RHEA:13017]

Pathway: UMP biosynthesis via salvage pathway (pyrimidine metabolism) in Nocardioides ganghwensis.
